Pathway: Cornified envelope formation - Nomascus leucogenys (northern white-cheeked gibbon)
KEGG pathway nle04382
Organism: Nomascus leucogenys (northern white-cheeked gibbon) (Eukaryotes > Animals > Mammals > Primates)
Genes are placed on KEGG's reference pathway by orthology. The organism may not use every step.
Class: Organismal Systems > Development and regeneration

Interactions and regulation (reference wiring, genes placed by orthology)
* Ultra-long-chain omega-hydroxy fatty acid binds the complex of KRT5 group (KRT5, KRT72, KRT6A, KRT6C, KRT73, KRT3, KRT71, KRT4, KRT2, KRT77, KRT76, KRT78, KRT8, KRT79, KRT75, KRT82, KRT84, KRT1, KRT85, KRT74, KRT7, KRT80, 100593588 [KRT2], 100601531 [KRT2], 100602541 [KRT2], 100602869 [KRT2], 100603109 [KRT2], 100603454 [KRT2], 100603673 [KRT2], 100604683 [KRT2]) + DSG1 group (DSG1, DSG2, DSG3, DSG4).

Genes
* SPTLC2 (100601824): serine palmitoyltransferase 2 [K00654; EC 2.3.1.50]
* SPTLC3 (100603561): serine palmitoyltransferase 3 [K00654; EC 2.3.1.50]
* 101176191: serine palmitoyltransferase 1 isoform X1 [K00654; EC 2.3.1.50]
* 115832935: serine palmitoyltransferase 1-like isoform X1 [K00654; EC 2.3.1.50]
* UGCG (100582032): ceramide glucosyltransferase [K00720; EC 2.4.1.80]
* GBA1 (100586346): lysosomal acid glucosylceramidase [K01201; EC 3.2.1.45]
* FURIN (100591992): furin [K01349; EC 3.4.21.75]
* CAPN1 (100605026): calpain-1 catalytic subunit [K01367; EC 3.4.22.52]
* BLMH (100586005): bleomycin hydrolase isoform X1 [K01372; EC 3.4.22.40]
* PADI1 (100591949): protein-arginine deiminase type-1 [K01481; EC 3.5.3.15]
* PADI6 (100596828): protein-arginine deiminase type-6 [K01481; EC 3.5.3.15]
* PADI2 (100599897): protein-arginine deiminase type-2 isoform X1 [K01481; EC 3.5.3.15]
* PADI3 (115830374): protein-arginine deiminase type-3 [K01481; EC 3.5.3.15]
* HAL (100583898): histidine ammonia-lyase isoform X1 [K01745; EC 4.3.1.3]
* PPP2R1A (100598916): serine/threonine-protein phosphatase 2A 65 kDa regulatory subunit A alpha isoform [K03456]
* PPP2R1B (100605248): LOW QUALITY PROTEIN: serine/threonine-protein phosphatase 2A 65 kDa regulatory subunit A beta isoform [K03456]
* PPP2R2C (100583131): protein phosphatase 2, regulatory subunit B, gamma isoform X5 [K04354]
* PPP2R2A (100583311): serine/threonine-protein phosphatase 2A 55 kDa regulatory subunit B alpha isoform isoform X1 [K04354]
* PPP2R2B (100584267): serine/threonine-protein phosphatase 2A 55 kDa regulatory subunit B beta isoform isoform X2 [K04354]
* PPP2R2D (100585667): serine/threonine-protein phosphatase 2A 55 kDa regulatory subunit B delta isoform isoform X1 [K04354]
* PPP2CB (100585393): serine/threonine-protein phosphatase 2A catalytic subunit beta isoform [K04382; EC 3.1.3.16]
* PPP2CA (100596525): serine/threonine-protein phosphatase 2A catalytic subunit alpha isoform [K04382; EC 3.1.3.16]
* CASP14 (115837069): caspase-14 [K04401; EC 3.4.22.-]
* KDSR (100599354): 3-ketodihydrosphingosine reductase [K04708; EC 1.1.1.102]
* TGM1 (100584804): protein-glutamine gamma-glutamyltransferase K [K05619; EC 2.3.2.13]
* TGM3 (100592355): protein-glutamine gamma-glutamyltransferase E [K05620; EC 2.3.2.13]
* TGM5 (100604663): protein-glutamine gamma-glutamyltransferase 5 isoform X1 [K05622; EC 2.3.2.13]
* ABCA12 (100593810): ATP-binding cassette sub-family A member 12 [K05646]
* TJP1 (100589256): tight junction protein ZO-1 isoform X1 [K05701]
* CLDN2 (100579352): claudin-2 [K06087]
* CLDN1 (100580330): claudin-1 [K06087]
* CLDN23 (100581619): claudin-23 [K06087]
* CLDN22 (100582068): claudin-22 [K06087]
* CLDN24 (100582745): putative claudin-24 [K06087]
* CLDN5 (100583701): claudin-5 [K06087]
* CLDN9 (100586289): claudin-9 [K06087]
* CLDN6 (100586632): claudin-6 [K06087]
* CLDN7 (100588826): claudin-7 isoform X1 [K06087]
* CLDN4 (100588998): claudin-4 [K06087]
* CLDN3 (100590243): claudin-3 [K06087]
* CLDN25 (100591337): LOW QUALITY PROTEIN: putative claudin-25 [K06087]
* CLDN15 (100596588): claudin-15 isoform X1 [K06087]
* CLDN10 (100596925): claudin-10 isoform X1 [K06087]
* CLDN14 (100597091): claudin-14 [K06087]
* CLDN17 (100597196): claudin-17 [K06087]
* CLDN8 (100597536): claudin-8 [K06087]
* CLDN20 (100598950): claudin-20 [K06087]
* CLDN16 (100600203): claudin-16 [K06087]
* CLDN11 (100600877): claudin-11 [K06087]
* CLDN12 (100601876): claudin-12 [K06087]
* CLDN18 (100606792): claudin-18 isoform X2 [K06087]
* CLDN34 (100606879): claudin-34 [K06087]
* 101176801: claudin-6-like [K06087]
* OCLN (100583496): occludin [K06088]
* COL4A2 (100584285): collagen alpha-2(IV) chain [K06237]
* COL4A6 (100587255): collagen alpha-6(IV) chain isoform X3 [K06237]
* COL4A5 (100588259): collagen alpha-5(IV) chain [K06237]
* COL4A4 (100598507): collagen alpha-4(IV) chain [K06237]
* COL4A3 (100598848): collagen alpha-3(IV) chain [K06237]
* COL4A1 (100603791): collagen alpha-1(IV) chain isoform X1 [K06237]
* LAMA5 (100581144): laminin subunit alpha-5 isoform X1 [K06240]
* LAMA3 (100601935): laminin subunit alpha-3 isoform X1 [K06240]
* LAMB3 (100593136): laminin subunit beta-3 [K06244]
* LAMC2 (100581925): laminin subunit gamma-2 [K06246]
* ITGA6 (100600735): integrin alpha-6 isoform X2 [K06485]
* ITGB4 (100606975): integrin beta-4 isoform X1 [K06525]
* DSG1 (100591851): desmoglein 1 [K07596]
* DSG2 (100579910): desmoglein 2 [K07597]
* DSG3 (100590729): desmoglein 3 [K07598]
* DSG4 (100591286): desmoglein 4 [K07599]
* DSC1 (100592196): desmocollin 1 [K07600]
* COL17A1 (100604365): collagen type XVII alpha [K07603]
* 100581021: keratin, type I cytoskeletal 17 isoform X1 [K07604]
* 100584464: keratin, type I cuticular Ha3-I isoform X1 [K07604]
* 100584684: keratin, type I cuticular Ha7-like [K07604]
* 100584806: keratin, type I cuticular Ha3-II isoform X1 [K07604]
* 100585005: LOW QUALITY PROTEIN: keratin, type I cytoskeletal 16-like [K07604]
* KRT34 (100585124): keratin, type I cuticular Ha4 [K07604]
* KRT31 (100585471): keratin, type I cuticular Ha1 isoform X1 [K07604]
* KRT37 (100585810): keratin, type I cuticular Ha7 [K07604]
* KRT38 (100586127): keratin, type I cuticular Ha8 [K07604]
* KRT32 (100586469): keratin, type I cuticular Ha2 [K07604]
* KRT35 (100586799): keratin, type I cuticular Ha5 [K07604]
* 100587133: keratin, type I cytoskeletal 14 [K07604]
* KRT24 (100587477): keratin, type I cytoskeletal 24 [K07604]
* KRT25 (100587811): keratin, type I cytoskeletal 25 [K07604]
* KRT19 (100587819): keratin, type I cytoskeletal 19 [K07604]
* KRT13 (100588137): keratin, type I cytoskeletal 13 isoform X1 [K07604]
* KRT26 (100588346): keratin, type I cytoskeletal 26 [K07604]
* KRT36 (100588689): keratin, type I cuticular Ha6 isoform X1 [K07604]
* KRT27 (100589012): keratin, type I cytoskeletal 27 isoform X2 [K07604]
* 100589246: keratin, type I cytoskeletal 16 isoform X2 [K07604]
* KRT10 (100589341): keratin, type I cytoskeletal 10 [K07604]
* KRT9 (100589583): keratin, type I cytoskeletal 9 [K07604]
* KRT12 (100589684): keratin, type I cytoskeletal 12 [K07604]
* 100589918: keratin, type I cytoskeletal 15 isoform X1 [K07604]
* KRT20 (100590029): keratin, type I cytoskeletal 20 [K07604]
* KRT39 (100590368): keratin, type I cytoskeletal 39 [K07604]
* KRT40 (100590712): keratin, type I cytoskeletal 40 [K07604]
* 100592984: LOW QUALITY PROTEIN: keratin, type I cytoskeletal 17-like [K07604]
* KRT18 (100595860): keratin, type I cytoskeletal 18 [K07604]
* 100599806: LOW QUALITY PROTEIN: keratin, type I cytoskeletal 17-like [K07604]
* KRT28 (100604518): keratin, type I cytoskeletal 28 [K07604]
* KRT23 (100604851): keratin, type I cytoskeletal 23 isoform X1 [K07604]
* KRT5 (100592563): keratin, type II cytoskeletal 5 isoform X1 [K07605]
* KRT72 (100592903): keratin, type II cytoskeletal 72 isoform X2 [K07605]
* KRT6A (100593236): keratin, type II cytoskeletal 6A [K07605]
* 100593588: keratin, type II cytoskeletal 6B [K07605]
* KRT6C (100594489): keratin, type II cytoskeletal 6C [K07605]
* KRT73 (100594845): keratin, type II cytoskeletal 73 [K07605]
* KRT3 (100595183): keratin, type II cytoskeletal 3 isoform X1 [K07605]
* KRT71 (100595519): keratin, type II cytoskeletal 71 [K07605]
* KRT4 (100596204): keratin, type II cytoskeletal 4 isoform X1 [K07605]
* KRT2 (100596772): keratin, type II cytoskeletal 2 epidermal [K07605]
* KRT77 (100597114): keratin, type II cytoskeletal 1b isoform X1 [K07605]
* KRT76 (100597457): keratin, type II cytoskeletal 2 oral [K07605]
* KRT78 (100597786): keratin, type II cytoskeletal 78 [K07605]
* KRT8 (100599605): keratin, type II cytoskeletal 8 isoform X1 [K07605]
* KRT79 (100599954): keratin, type II cytoskeletal 79 [K07605]
* KRT75 (100600847): keratin, type II cytoskeletal 75 [K07605]
* KRT82 (100601528): keratin, type II cuticular Hb2 [K07605]
* 100601531: LOW QUALITY PROTEIN: keratin, type II cytoskeletal 3-like [K07605]
* KRT84 (100601875): keratin, type II cuticular Hb4 [K07605]
* KRT1 (100601877): keratin, type II cytoskeletal 1 [K07605]
* KRT85 (100602208): keratin, type II cuticular Hb5 isoform X1 [K07605]
* KRT74 (100602209): keratin, type II cytoskeletal 74 [K07605]
* 100602541: keratin, type II cuticular Hb3 [K07605]
* 100602869: keratin, type II cuticular Hb6 [K07605]
* 100603109: keratin, type II cuticular Hb5-like [K07605]
* 100603454: LOW QUALITY PROTEIN: keratin, type II cuticular Hb1-like [K07605]
* 100603673: keratin, type II cuticular Hb1 [K07605]
* KRT7 (100604012): keratin, type II cytoskeletal 7 [K07605]
* 100604683: keratin, type II cuticular Hb1-like [K07605]
* KRT80 (100605006): keratin, type II cytoskeletal 80 isoform X1 [K07605]
* 100582770: arachidonate 12-lipoxygenase (R-type) [K08021; EC 1.13.11.-]
* PRSS8 (100592978): prostasin isoform X2 [K08664; EC 3.4.21.-]
* ST14 (100583520): suppressor of tumorigenicity 14 protein [K08670; EC 3.4.21.109]
* PCSK6 (100602835): proprotein convertase subtilisin\/kexin type 6 isoform X1 [K08672; EC 3.4.21.-]
* EPHX2 (100585861): bifunctional epoxide hydrolase 2 isoform X1 [K08726; EC 3.3.2.10, 3.1.3.76]
* SLC27A4 (100599812): long-chain fatty acid transport protein 4 isoform X1 [K08745; EC 6.2.1.-]
* SLC27A1 (100601327): long-chain fatty acid transport protein 1 isoform X1 [K08745; EC 6.2.1.-]
* JUP (100591948): junction plakoglobin [K10056]
* ELOVL1 (100593990): elongation of very long chain fatty acids protein 1 [K10247; EC 2.3.1.199]
* ELOVL4 (100596130): elongation of very long chain fatty acids protein 4 [K10249; EC 2.3.1.199]
* DSP (100588753): desmoplakin isoform X1 [K10381]
* DST (100600859): dystonin [K10382]
* EVPL (100580578): envoplakin [K10383]
* FLG2 (100598645): filaggrin [K10384]
* FLG (105740655): filaggrin [K10384]
* LORICRIN (100584340): loricrin [K10385]
* PPL (100602203): periplakin [K10386]
* PKP1 (100583273): plakophilin 1 [K10387]
* PLEC (100607794): plectin [K10388]
* PPP2R3C (100597427): serine/threonine-protein phosphatase 2A regulatory subunit B'' subunit gamma isoform X1 [K11583]
* PPP2R3A (100600043): serine/threonine-protein phosphatase 2A regulatory subunit B'' subunit alpha [K11583]
* 115833850: serine/threonine-protein phosphatase 2A regulatory subunit B'' subunit beta-like [K11583]
* PPP2R5E (100592661): serine/threonine-protein phosphatase 2A 56 kDa regulatory subunit epsilon isoform [K11584]
* PPP2R5D (100600164): serine/threonine-protein phosphatase 2A 56 kDa regulatory subunit delta isoform isoform X1 [K11584]
* PPP2R5C (100600883): serine/threonine-protein phosphatase 2A 56 kDa regulatory subunit gamma isoform isoform X4 [K11584]
* PPP2R5B (100602668): serine/threonine-protein phosphatase 2A 56 kDa regulatory subunit beta isoform isoform X1 [K11584]
* PPP2R5A (100605694): serine/threonine-protein phosphatase 2A 56 kDa regulatory subunit alpha isoform [K11584]
* PKP2 (100584224): plakophilin 2 [K12642]
* ABHD5 (100594413): 1-acylglycerol-3-phosphate O-acyltransferase ABHD5 isoform X1 [K13699; EC 2.3.1.51]
* COL7A1 (100592937): collagen type VII alpha [K16628]
* PNPLA1 (100596271): patatin-like phospholipase domain-containing protein 1 isoform X1 [K16813; EC 2.3.1.296]
* GBA2 (100598447): non-lysosomal glucosylceramidase isoform X1 [K17108; EC 3.2.1.45]
* S100A10 (100588381): protein S100-A10 isoform X1 [K17274]
* 100600097: protein S100-A10 [K17274]
* CYP4F22 (100592034): cytochrome P450 4F22 [K17731; EC 1.14.14.177]
* TCHH (100597950): trichohyalin [K18626]
* 100586195: hydroperoxide isomerase ALOXE3 isoform X1 [K18684; EC 4.2.1.152, 5.4.4.7]
* S100A7 (100587124): protein S100-A7 [K21126]
* 101179385: protein S100-A7 [K21126]
* S100A8 (100585885): protein S100-A8 [K21127]
* S100A9 (100584993): protein S100-A9 [K21128]
* EPHX3 (100592370): epoxide hydrolase 3 [K22368; EC 3.3.2.10]
* CDSN (100604244): corneodesmosin [K23457]
* HRNR (100601347): hornerin [K23757]
* S100A1 (100594902): protein S100-A1 [K23758]
* S100A2 (100588674): protein S100-A2 [K23759]
* S100A3 (100589464): protein S100-A3 [K23760]
* S100A4 (100587689): protein S100-A4 [K23761]
* S100A5 (100592387): protein S100-A5 [K23762]
* S100A6 (100590485): protein S100-A6 [K23764]
* S100A11 (100600662): protein S100-A11/13 [K23765]
* S100A13 (115837625): protein S100-A11/13 [K23765]
* S100A12 (100585557): protein S100-A12 [K23766]
* S100A16 (100593290): protein S100-A16 [K23768]
* TCHHL1 (100601012): trichohyalin-like protein 1 [K23769]
* SDR9C7 (100606013): short-chain dehydrogenase/reductase family 9C member 7 [K24425; EC 1.1.1.-]
* ASPRV1 (100604544): LOW QUALITY PROTEIN: retroviral-like aspartic protease 1 [K24552; EC 3.4.23.-]
* CERS3 (100590821): ceramide synthase 3 [K24622; EC 2.3.1.297, 2.3.1.298]
* IVL (100579888): involucrin [K28330]
* SPRR4 (100580225): small proline-rich protein [K28331]
* SPRR1B (100580567): small proline-rich protein [K28331]
* 100580894: small proline-rich protein [K28331]
* 100581224: small proline-rich protein [K28331]
* 100581891: small proline-rich protein [K28331]
* 100582227: small proline-rich protein [K28331]
* 100582560: small proline-rich protein [K28331]
* 100583017: small proline-rich protein [K28331]
* SPRR2B (100583343): small proline-rich protein [K28331]
* SPRR2G (100583675): small proline-rich protein [K28331]
* 101176156: small proline-rich protein [K28331]
* 100602366: late cornified envelope protein [K28332]
* LCE3C (100602918): late cornified envelope protein [K28332]
* LCE3B (100603270): late cornified envelope protein [K28332]
* LCE3A (100603617): late cornified envelope protein [K28332]
* LCE2D (100604287): late cornified envelope protein [K28332]
* 100604621: late cornified envelope protein [K28332]
* 100604948: late cornified envelope protein [K28332]
* 100605284: late cornified envelope protein [K28332]
* 100606612: late cornified envelope protein [K28332]
* 105740584: late cornified envelope protein [K28332]
* 105740585: late cornified envelope protein [K28332]
* 105740593: late cornified envelope protein [K28332]
* 115837519: late cornified envelope protein [K28332]
* KAZN (100594218): kazrin [K28344]
* PKP3 (100602946): plakophilin 3 [K28841]
